Organism: Eucalyptus grandis
Source: MapMan bin assignment (PLAZA 5.0)

Genes assigned to this bin (1):
- LOC104426315 (pentatricopeptide repeat-containing protein At1g74850, chloroplastic)

MapMan bin: RNA biosynthesis > organelle machinery > RNA polymerase activities > plastid-encoded RNA polymerase (PEP) complex > essential co-factor components > component PAP2/TAC2
Identifier: 15.6.1.2.2.2
Parent bin: RNA biosynthesis > organelle machinery > RNA polymerase activities > plastid-encoded RNA polymerase (PEP) complex > essential co-factor components
